# Arginine biosynthesis - Pseudomonas trivialis
KEGG pathway ptv00220
Organism: Pseudomonas trivialis (Prokaryotes > Bacteria > other Gammaproteobacteria > Pseudomonas)
Derived from the reference map by orthology, which does not show that the pathway is active here.
Class: Metabolism > Amino acid metabolism

Ornithine biosynthesis, glutamate => ornithine (module M00028, complete in this genome):
(1) L-Glutamate => N-Acetyl-L-glutamate. Acetyl-CoA + L-Glutamate <=> CoA + N-Acetyl-L-glutamate (R00259, EC 2.3.1.1). Catalysed by glutamate N-acetyltransferase / amino-acid N-acetyltransferase: argJ (AA957_20195); amino-acid N-acetyltransferase: AA957_15780.
(2) N-Acetyl-L-glutamate => N-Acetyl-L-glutamate 5-phosphate. ATP + N-Acetyl-L-glutamate <=> ADP + N-Acetyl-L-glutamate 5-phosphate (R02649, EC 2.7.2.8). Catalysed by acetylglutamate kinase: AA957_15195.
(3) N-Acetyl-L-glutamate 5-phosphate => N-Acetyl-L-glutamate 5-semialdehyde. N-Acetyl-L-glutamate 5-semialdehyde + Orthophosphate + NADP+ <=> N-Acetyl-L-glutamate 5-phosphate + NADPH + H+ (R03443, EC 1.2.1.38). Catalysed by N-acetyl-gamma-glutamyl-phosphate reductase: AA957_17280.
(4) N-Acetyl-L-glutamate 5-semialdehyde => N-Acetylornithine. N-Acetylornithine + 2-Oxoglutarate <=> N-Acetyl-L-glutamate 5-semialdehyde + L-Glutamate (R02283, EC 2.6.1.11). Catalysed by acetylornithine/N-succinyldiaminopimelate aminotransferase: AA957_06055, AA957_16985.
(5) N-Acetylornithine => L-Ornithine. N-Acetylornithine + H2O <=> Acetate + L-Ornithine (R00669, EC 3.5.1.16). Catalysed by acetylornithine deacetylase: AA957_15775, AA957_24690, AA957_26560. Alternatively: N-Acetylornithine + L-Glutamate <=> L-Ornithine + N-Acetyl-L-glutamate (R02282, EC 2.3.1.35). Catalysed by glutamate N-acetyltransferase / amino-acid N-acetyltransferase: argJ.

Arginine biosynthesis, ornithine => arginine (module M00844, complete in this genome):
(1) Carbamoyl phosphate + L-Ornithine => L-Citrulline. Carbamoyl phosphate + L-Ornithine <=> Orthophosphate + L-Citrulline (R01398, EC 2.1.3.3). Catalysed by ornithine carbamoyltransferase: AA957_08285, AA957_20395.
(2) L-Citrulline + L-Aspartate => N-(L-Arginino)succinate. ATP + L-Citrulline + L-Aspartate <=> AMP + Diphosphate + N-(L-Arginino)succinate (R01954, EC 6.3.4.5). Catalysed by argininosuccinate synthase: AA957_08240.
(3) N-(L-Arginino)succinate => L-Arginine + Fumarate. N-(L-Arginino)succinate <=> Fumarate + L-Arginine (R01086, EC 4.3.2.1). Catalysed by argininosuccinate lyase: AA957_15435.

Ornithine-ammonia cycle (module M00978, partly present):
(1) Ammonia => L-Glutamine. ATP + L-Glutamate + Ammonia <=> ADP + Orthophosphate + L-Glutamine (R00253, EC 6.3.1.2). Catalysed by glutamine synthetase: AA957_03800, AA957_06550, glnA (AA957_12360), AA957_15830, AA957_15835.
(2) L-Glutamine => Carbamoyl phosphate. 2 ATP + L-Glutamine + HCO3- + H2O <=> 2 ADP + Orthophosphate + L-Glutamate + Carbamoyl phosphate (R00575, EC 6.3.5.5). Catalysed by carbamoyl-phosphate synthase large subunit: carB (AA957_18635); carbamoyl-phosphate synthase small subunit: AA957_18630.
(3) Carbamoyl phosphate => L-Citrulline. Reaction R01398 (AA957_08285, AA957_20395), as in step 1 of module M00844.
(4) L-Citrulline => N-(L-Arginino)succinate. Reaction R01954 (AA957_08240), as in step 2 of module M00844.
(5) N-(L-Arginino)succinate => L-Arginine. Reaction R01086 (AA957_15435), as in step 3 of module M00844.
(6) L-Arginine => CO2 + Ammonia. Reaction R13308. No gene is listed for this step.

Further reactions:
- N-Acetyl-L-citrulline => L-Citrulline. N-Acetyl-L-citrulline + H2O <=> Acetate + L-Citrulline (R09107, EC 3.5.1.16). Catalysed by acetylornithine deacetylase: AA957_15775, AA957_24690, AA957_26560.
- L-Glutamate <=> Ammonia. L-Glutamate + NAD+ + H2O <=> 2-Oxoglutarate + Ammonia + NADH + H+ (R00243, EC 1.4.1.2). Catalysed by glutamate dehydrogenase: AA957_27575.
- Ammonia <=> Carbamoyl phosphate. ATP + Ammonia + HCO3- <=> ADP + Carbamoyl phosphate + H2O (R00150, EC 2.7.2.2). Catalysed by carbamate kinase: AA957_20390.
- L-Glutamate <=> Ammonia. L-Glutamate + NADP+ + H2O <=> 2-Oxoglutarate + Ammonia + NADPH + H+ (R00248, EC 1.4.1.4). Catalysed by glutamate dehydrogenase (NADP+): AA957_18490.
- L-Arginine <=> L-Citrulline. L-Arginine + H2O <=> L-Citrulline + Ammonia (R00552, EC 3.5.3.6). Catalysed by arginine deiminase: AA957_20400.
- L-Glutamine => Ammonia. L-Glutamine + H2O <=> L-Glutamate + Ammonia (R00256, EC 3.5.1.2, 3.5.1.38, 6.3.5.5). Catalysed by glutaminase: AA957_26320; carbamoyl-phosphate synthase large subunit: carB; carbamoyl-phosphate synthase small subunit: AA957_18630; glutamin-(asparagin-)ase: AA957_24170.
- Urea => Ammonia + HCO3-. Urea + 2 H2O <=> HCO3- + 2 Ammonia (R13420, EC 3.5.1.5). Catalysed by urease subunit alpha: ureC (AA957_11160); urease subunit beta: ureB (AA957_11155); urease subunit gamma: ureA (AA957_11140).
- 2-Oxoglutarate => L-Glutamate. L-Alanine + 2-Oxoglutarate <=> Pyruvate + L-Glutamate (R00258, EC 2.6.1.2). Catalysed by alanine-synthesizing transaminase: AA957_05470.
- 2-Oxoglutarate => L-Glutamate. L-Aspartate + 2-Oxoglutarate <=> Oxaloacetate + L-Glutamate (R00355, EC 2.6.1.1). Catalysed by aspartate aminotransferase: AA957_22515.

Compounds on the reference map, across all species:
CO2; Ammonia; L-Glutamate; 2-Oxoglutarate; L-Aspartate; L-Arginine; L-Glutamine; L-Ornithine; Urea; Fumarate; Carbamoyl phosphate; HCO3-; L-Citrulline; N-Acetylornithine; N-Acetyl-L-glutamate; Urea-1-carboxylate; N-Acetyl-L-glutamate 5-semialdehyde; N-(L-Arginino)succinate; N-Acetyl-L-glutamate 5-phosphate; N-Acetyl-L-citrulline; LysW-L-glutamate; LysW-L-glutamyl 5-phosphate; LysW-L-glutamate 5-semialdehyde; LysW-L-ornithine

Modules complete in this genome:
- Ornithine biosynthesis, glutamate => ornithine (M00028)
- Arginine biosynthesis, ornithine => arginine (M00844)

Related pathways:
- Citrate cycle (TCA cycle); Pyrimidine metabolism; Alanine, aspartate and glutamate metabolism; Arginine and proline metabolism; D-Amino acid metabolism; Nitrogen metabolism
